Fatty acid beta-oxidation in Agrococcus carbonis

Class: Lipid metabolism. Proteins placed by automatic annotation (unreviewed entries).

Member: 3-hydroxyacyl-CoA dehydrogenase (EC 1.1.1.35). Genes: SAMN04489719_0293 (A0A1H1L0L7)
  a (3S)-3-hydroxyacyl-CoA + NAD(+) = a 3-oxoacyl-CoA + NADH + H(+) [RHEA:22432]
